Organism: Amborella trichopoda
Source: MapMan bin assignment (PLAZA 5.0)

Genes assigned to this bin (1):
- ATR0602G090

MapMan bin: Protein homeostasis > ubiquitin-proteasome system > 26S proteasome > 19S regulatory particle > non-ATPase components > regulatory component RPN12
Identifier: 19.2.5.2.2.11
Parent bin: Protein homeostasis > ubiquitin-proteasome system > 26S proteasome > 19S regulatory particle > non-ATPase components
